Pathway: RNA polymerase - Candidatus Marifrigoribacter sp. Uisw_064
KEGG pathway maui03020
Organism: Candidatus Marifrigoribacter sp. Uisw_064 (Prokaryotes > Bacteria > Bacteroidota > Marifrigoribacter)
Derived from the reference map by orthology, which does not show that the pathway is active here.
Only part of this genome's gene assignments is listed here.
Class: Genetic Information Processing > Transcription

Genes:
rpoB (ABXT64_09240): DNA-directed RNA polymerase subunit beta [K03043; EC 2.7.7.6]
rpoC (ABXT64_09245): DNA-directed RNA polymerase subunit beta' [K03046; EC 2.7.7.6]
